Organism: Methanothermobacter defluvii. Proteins placed by automatic annotation (unreviewed entries).

Sub-pathway: UDP-N-acetyl-alpha-D-glucosamine from N-acetyl-alpha-D-glucosamine 1-phosphate
Step 1 of 1: UDP-N-acetylglucosamine diphosphorylase (EC 2.7.7.23); glucosamine-1-phosphate N-acetyltransferase (EC 2.3.1.157). Genes: C7452_1318 (A0A371NBH5)
  N-acetyl-alpha-D-glucosamine 1-phosphate + UTP + H(+) = UDP-N-acetyl-alpha-D-glucosamine + diphosphate [RHEA:13509]
  alpha-D-glucosamine 1-phosphate + acetyl-CoA = N-acetyl-alpha-D-glucosamine 1-phosphate + CoA + H(+) [RHEA:13725]

Pathway: UDP-N-acetyl-alpha-D-glucosamine biosynthesis (nucleotide-sugar biosynthesis) in Methanothermobacter defluvii.
